A KEGG organism pathway
Organism: Staphylococcus hyicus (Prokaryotes > Bacteria > Bacilli > Staphylococcus)
The steps and any description are KEGG's general ones. This genome's genes are matched to them by orthology.
Only part of this genome's gene assignments is listed here.

[Genes]
* mraY (SHYC_08515): phospho-N-acetylmuramoyl-pentapeptide-transferase [K01000; EC 2.7.8.13]
* alr (SHYC_03910): alanine racemase [K01775; EC 5.1.1.1]
* alr2 (SHYC_07485): alanine racemase [K01775; EC 5.1.1.1]
* ddl (SHYC_03875): D-alanine-D-alanine ligase [K01921; EC 6.3.2.4]
* murF (SHYC_03880): UDP-N-acetylmuramoyl-tripeptide--D-alanyl-D-alanine ligase [K01929; EC 6.3.2.10]
* murG (SHYC_07395): UDP-N-acetylglucosamine--N-acetylmuramyl-(pentapeptide) pyrophosphoryl-undecaprenol N-acetylglucosamine transferase [K02563; EC 2.4.1.227]

The pathway described above: Vancomycin resistance - Staphylococcus hyicus
KEGG pathway shu01502
Class: Human Diseases > Drug resistance: antimicrobial
